beta-Alanine metabolism - Faecalibacter bovis
KEGG pathway fbo00410
Organism: Faecalibacter bovis (Prokaryotes > Bacteria > Bacteroidota > Faecalibacter)
Projected from a reference pathway through KEGG orthologs, so not all of it need apply to this organism.
Class: Metabolism > Metabolism of other amino acids

[Reactions]
  Propenoyl-CoA <=> 3-Hydroxypropionyl-CoA. 3-Hydroxypropionyl-CoA <=> Propenoyl-CoA + H2O (R03045, EC 4.2.1.17). Catalysed by 3-hydroxyacyl-CoA dehydrogenase / enoyl-CoA hydratase / 3-hydroxybutyryl-CoA epimerase: J9309_08845.
  beta-Alanine => Pantothenate. ATP + (R)-Pantoate + beta-Alanine <=> AMP + Diphosphate + Pantothenate (R02473, EC 6.3.2.1). Catalysed by pantoate--beta-alanine ligase: J9309_05140.
  L-Aspartate => beta-Alanine. L-Aspartate <=> beta-Alanine + CO2 (R00489, EC 4.1.1.11). Catalysed by aspartate 1-decarboxylase: J9309_05135.
  3-Aminopropanal => beta-Alanine. 3-Aminopropanal + NAD+ + H2O <=> beta-Alanine + NADH + H+ (R00904, EC 1.2.1.3). Catalysed by aldehyde dehydrogenase (NAD+): J9309_11560.
  4-Aminobutyraldehyde => 4-Aminobutanoate. 4-Aminobutyraldehyde + NAD+ + H2O <=> 4-Aminobutanoate + NADH + H+ (R02549, EC 1.2.1.3). Catalysed by aldehyde dehydrogenase (NAD+): J9309_11560.
